L-fucose metabolism in Rodentibacter heidelbergensis

Class: Carbohydrate metabolism. Proteins placed by automatic annotation (unreviewed entries).

Member: L-fucose mutarotase (EC 5.1.3.29); D-ribose pyranase (EC 5.4.99.62). Genes: fucU (BKK48_02755, A0A1V3IBM9)
  alpha-L-fucose = beta-L-fucose [RHEA:25580]
  beta-D-ribopyranose = beta-D-ribofuranose [RHEA:25432]
